Organism: Ricinus communis
Source: PlantRegMap (part 2 of 2)
Method: promoter scan with the factor's binding motif, no further support

Genes with the motif in their promoter, continued:
30848.t000001, 30853.t000001, 30863.t000002, 30868.t000001, 30870.t000001, 30872.t000001, 30889.t000001, 30893.t000001, 30903.t000001, 30903.t000003, 30912.t000001, 30912.t000002, 30927.t000001, 30929.t000001, 30929.t000002, 30935.t000002, 30936.t000001, 30936.t000002, 30936.t000003, 30937.t000001, 30938.t000001, 30938.t000002, 30939.t000001, 30957.t000001, 30959.t000001,
30962.t000001, 30963.t000001, 30966.t000001, 30967.t000001, 30969.t000001, 30976.t000001, 30976.t000002, 30977.t000001, 30989.t000001, 31009.t000001, 31009.t000002, 31012.t000002, 31012.t000003, 31015.t000001, 31025.t000001, 31025.t000002, 31026.t000001, 31026.t000002, 31028.t000001, 31034.t000001, 31036.t000002, 31053.t000001, 31058.t000001, 31058.t000002, 31062.t000001,
31063.t000001, 31063.t000002, 31066.t000001, 31067.t000001, 31073.t000001, 31077.t000002, 31082.t000001, 31082.t000002, 31083.t000003, 31086.t000001, 31089.t000001, 31089.t000002, 31099.t000001, 31101.t000001, 31102.t000001, 31102.t000002, 31102.t000003, 31112.t000001, 31113.t000001, 31118.t000001, 31120.t000002, 31127.t000001, 31127.t000002, 31129.t000001, 31136.t000002,
31136.t000003, 31152.t000001, 31160.t000001, 31163.t000001, 31167.t000002, 31168.t000002, 31171.t000001, 31179.t000001, 31181.t000001, 31181.t000002, 31184.t000002, 31185.t000001, 31185.t000002, 31187.t000001, 31187.t000002, 31187.t000003, 31192.t000001, 31193.t000001, 31202.t000002, 31202.t000003, 31210.t000002, 31213.t000001, 31222.t000001, 31230.t000001, 31236.t000001,
31256.t000002, 31269.t000001, 31270.t000001, 31270.t000002, 31272.t000002, 31273.t000001, 31282.t000001, 31286.t000001, 31293.t000002, 31294.t000002, 31301.t000001, 31314.t000001, 31317.t000001, 31326.t000001, 31328.t000001, 31329.t000001, 31331.t000001, 31334.t000001, 31334.t000002, 31334.t000003, 31339.t000002, 31343.t000001, 31343.t000002, 31345.t000001, 31346.t000001,
31349.t000001, 31351.t000001, 31358.t000002, 31360.t000001, 31373.t000001, 31375.t000001, 31379.t000001, 31379.t000002, 31388.t000001, 31409.t000003, 31415.t000001, 31419.t000001, 31422.t000001, 31422.t000002, 31422.t000003, 31435.t000001, 31438.t000002, 31440.t000001, 31440.t000002, 31443.t000001, 31457.t000001, 31459.t000001, 31461.t000001, 31464.t000001, 31464.t000002,
31468.t000001, 31475.t000001, 31475.t000002, 31478.t000002, 31478.t000003, 31487.t000001, 31490.t000001, 31495.t000001, 31507.t000001, 31508.t000002, 31513.t000001, 31529.t000001, 31531.t000001, 31537.t000001, 31547.t000002, 31556.t000001, 31556.t000002, 31560.t000001, 31561.t000001, 31561.t000002, 31562.t000001, 31562.t000002, 31563.t000001, 31563.t000002, 31565.t000001,
31587.t000001, 31603.t000001, 31608.t000001, 31608.t000002, 31618.t000002, 31618.t000003, 31619.t000001, 31627.t000001, 31627.t000002, 31630.t000001, 31632.t000002, 31641.t000001, 31643.t000001, 31644.t000001, 31644.t000002, 31655.t000001, 31662.t000001, 31678.t000001, 31678.t000002, 31691.t000001, 31699.t000001, 31725.t000001, 31726.t000001, 31730.t000001, 31730.t000002,
31730.t000003, 31742.t000001, 31743.t000001, 31743.t000002, 31745.t000002, 31751.t000001, 31773.t000001, 31773.t000002, 31778.t000001, 31778.t000002, 31782.t000001, 31782.t000002, 31784.t000001, 31795.t000001, 31795.t000002, 31814.t000001, 31825.t000002, 31827.t000001, 31843.t000001, 31846.t000001, 31848.t000001, 31848.t000002, 31867.t000001, 31877.t000002, 31885.t000001,
31885.t000002, 31886.t000001, 31890.t000001, 31890.t000002, 31910.t000001, 31910.t000002, 31922.t000001, 31922.t000002, 31924.t000001, 31925.t000001, 31926.t000001, 31927.t000001, 31948.t000001, 31964.t000001, 31965.t000002, 31966.t000001, 31967.t000002, 31968.t000001, 31969.t000001, 31973.t000002, 31976.t000001, 31985.t000001, 31988.t000001, 32027.t000001, 32027.t000002,
32049.t000001, 32074.t000002, 32085.t000001, 32102.t000001, 32102.t000002, 32108.t000001, 32112.t000001, 32140.t000001, 32151.t000001, 32151.t000002, 32152.t000002, 32152.t000003, 32159.t000002, 32164.t000001, 32164.t000002, 32164.t000003, 32171.t000001, 32194.t000001, 32209.t000002, 32226.t000002, 32227.t000001, 32230.t000001, 32236.t000001, 32237.t000002, 32240.t000001,
32244.t000001, 32244.t000003, 32244.t000004, 32252.t000001, 32262.t000001, 32265.t000001, 32269.t000001, 32276.t000002, 32278.t000001, 32281.t000001, 32284.t000001, 32289.t000001, 32289.t000002, 32291.t000002, 32294.t000001, 32299.t000001, 32300.t000002, 32301.t000001, 32308.t000001, 32313.t000002, 32318.t000001, 32319.t000001, 32343.t000001, 32353.t000003, 32354.t000001,
32369.t000001, 32381.t000001, 32381.t000002, 32381.t000003, 32382.t000001, 32382.t000002, 32382.t000004, 32408.t000001, 32414.t000001, 32414.t000002, 32445.t000001, 32450.t000001, 32463.t000001, 32463.t000002, 32463.t000003, 32463.t000004, 32465.t000001, 32465.t000002, 32476.t000002, 32479.t000001, 32480.t000001, 32480.t000002, 32492.t000002, 32506.t000001, 32507.t000001,
32509.t000001, 32509.t000002, 32526.t000003, 32531.t000002, 32539.t000001, 32542.t000001, 32556.t000001, 32563.t000001, 32566.t000001, 32566.t000002, 32568.t000001, 32603.t000001, 32604.t000001, 32605.t000001, 32608.t000001, 32616.t000001, 32616.t000002, 32622.t000001, 32625.t000001, 32650.t000002, 32656.t000001, 32665.t000001, 32670.t000001, 32670.t000002, 32679.t000001,
32697.t000001, 32697.t000002, 32706.t000001, 32710.t000001, 32713.t000001, 32735.t000001, 32739.t000001, 32740.t000001, 32740.t000002, 32749.t000001, 32751.t000001, 32759.t000001, 32761.t000001, 32769.t000001, 32769.t000002, 32772.t000001, 32775.t000002, 32780.t000001, 32791.t000001, 32802.t000001, 32810.t000001, 32810.t000002, 32823.t000001, 32823.t000002, 32828.t000001,
32832.t000001, 32833.t000001, 32859.t000002, 32859.t000003, 32864.t000001, 32867.t000001, 32870.t000001, 32870.t000002, 32871.t000001, 32885.t000002, 32885.t000003, 32887.t000001, 32892.t000001, 32901.t000001, 32902.t000001, 32909.t000002, 32937.t000001, 32940.t000001, 32949.t000002, 32966.t000001, 32978.t000001, 32990.t000001, 32997.t000001, 32997.t000002, 32999.t000001,
32999.t000002, 32999.t000003, 33001.t000002, 33005.t000001, 33005.t000002, 33005.t000003, 33018.t000001, 33029.t000001, 33034.t000001, 33036.t000001, 33053.t000001, 33053.t000002, 33054.t000001, 33060.t000001, 33064.t000001, 33067.t000001, 33079.t000002, 33087.t000001, 33087.t000002, 33092.t000001, 33092.t000002, 33098.t000001, 33100.t000001, 33100.t000002, 33108.t000001,
33124.t000001, 33128.t000002, 33134.t000001, 33161.t000002, 33184.t000001, 33204.t000001, 33208.t000001, 33210.t000002, 33220.t000001, 33220.t000002, 33221.t000001, 33231.t000001, 33231.t000002, 33255.t000001, 33259.t000001, 33261.t000001, 33261.t000002, 33264.t000001, 33264.t000002, 33267.t000001, 33273.t000002, 33275.t000001, 33275.t000002, 33296.t000001, 33296.t000002,
33297.t000001, 33297.t000002, 33309.t000001, 33309.t000002, 33309.t000003, 33312.t000001, 33312.t000002, 33316.t000001, 33328.t000001, 33333.t000001, 33333.t000002, 33353.t000001, 33371.t000001, 33374.t000001, 33374.t000002, 33376.t000001, 33377.t000001, 33377.t000002, 33382.t000001, 33386.t000001, 33387.t000003, 33388.t000001, 33390.t000001, 33391.t000001, 33410.t000001,
33412.t000001, 33412.t000002, 33414.t000001, 33414.t000002, 33429.t000001, 33429.t000003, 33432.t000001, 33434.t000001, 33450.t000001, 33451.t000001, 33451.t000002, 33451.t000003, 33452.t000001, 33454.t000002, 33458.t000002, 33463.t000001, 33464.t000001, 33464.t000002, 33473.t000002, 33474.t000001, 33486.t000001, 33491.t000001, 33496.t000001, 33499.t000001, 33500.t000001,
33507.t000001, 33510.t000001, 33511.t000001, 33521.t000002, 33526.t000002, 33527.t000001, 33535.t000001, 33537.t000001, 33543.t000001, 33544.t000001, 33545.t000001, 33549.t000002, 33554.t000002, 33566.t000002, 33569.t000001, 33569.t000002, 33571.t000001, 33571.t000002, 33580.t000001, 33591.t000001, 33605.t000001, 33612.t000001, 33625.t000002, 33632.t000001, 33645.t000001,
33651.t000001, 33659.t000001, 33671.t000001, 33674.t000001, 33675.t000001, 33681.t000001, 33681.t000002, 33698.t000001, 33699.t000002, 33707.t000001, 33742.t000002, 33761.t000002, 33776.t000001, 33794.t000002, 33797.t000001, 33804.t000001, 33804.t000002, 33806.t000001, 33819.t000002, 33821.t000001, 33821.t000002, 33823.t000001, 33823.t000002, 33826.t000001, 33826.t000002,
33828.t000001, 33828.t000002, 33830.t000001, 33832.t000001, 33847.t000002, 33863.t000001, 33863.t000002, 33875.t000001, 33875.t000002, 33875.t000003, 33878.t000001, 33878.t000002, 33907.t000001, 33907.t000002, 33925.t000001, 33938.t000002, 33943.t000001, 33947.t000001, 33956.t000001, 33956.t000002, 33958.t000001, 33958.t000002, 33958.t000003, 33960.t000001, 33960.t000002,
33960.t000003, 33983.t000001, 33987.t000001, 34013.t000002, 34023.t000001, 34024.t000002, 34040.t000001, 34060.t000001, 34079.t000001, 34092.t000001, 34092.t000002, 34120.t000001, 34120.t000002, 34122.t000001, 34127.t000001, 34129.t000001, 34132.t000002, 34145.t000001, 34151.t000001, 34151.t000002, 34153.t000001, 34155.t000002, 34163.t000001, 34163.t000002, 34172.t000003,
34178.t000001, 34198.t000002, 34210.t000002, 34225.t000001, 34234.t000001, 34235.t000001, 34235.t000002, 34235.t000003, 34238.t000002, 34238.t000003, 34254.t000002, 34254.t000003, 34265.t000001, 34270.t000001, 34270.t000002, 34297.t000002, 34299.t000001, 34330.t000001, 34330.t000002, 34340.t000001, 34340.t000002, 34343.t000001, 34356.t000001, 34356.t000002, 34357.t000001,
34357.t000002, 34359.t000001, 34377.t000001, 34377.t000003, 34382.t000001, 34382.t000002, 34384.t000001, 34387.t000001, 34387.t000002, 34387.t000003, 34388.t000001, 34388.t000002, 34403.t000001, 34415.t000001, 34416.t000001, 34416.t000002, 34418.t000002, 34425.t000001, 34439.t000001, 34439.t000002, 34442.t000002, 34446.t000001, 34453.t000002, 34462.t000001, 34462.t000002,
34469.t000001, 34473.t000001, 34495.t000001, 34518.t000001, 34522.t000003, 34529.t000001, 34529.t000002, 34533.t000002, 34537.t000001, 34537.t000002, 34542.t000001, 34550.t000002, 34554.t000001, 34558.t000001, 34574.t000001, 34577.t000001, 34577.t000002, 34589.t000001, 34589.t000002, 34595.t000001, 34599.t000001, 34605.t000001, 34605.t000002, 34608.t000001, 34620.t000001,
34627.t000003, 34637.t000002, 34650.t000001, 34658.t000001, 34658.t000003, 34675.t000001, 34677.t000001, 34677.t000002, 34677.t000003, 34699.t000002, 34714.t000001, 34714.t000002, 34714.t000003, 34717.t000001, 34719.t000001, 34730.t000001, 34734.t000001, 34734.t000002, 34734.t000003, 34735.t000001, 34735.t000002, 34735.t000003, 34735.t000004, 34741.t000001, 34741.t000002,
34756.t000001, 34763.t000001, 34763.t000002, 34801.t000001, 34804.t000001, 34806.t000001, 34811.t000003, 34823.t000002, 34826.t000001, 34826.t000002, 34832.t000001, 34832.t000002, 34837.t000002, 34852.t000001, 34852.t000002, 34857.t000001, 34875.t000001, 34880.t000001, 34882.t000001, 34884.t000001, 34894.t000001, 34894.t000002, 34898.t000001, 34900.t000001, 34900.t000002,
34902.t000002, 34920.t000001, 34920.t000002, 34920.t000003, 34921.t000002, 34930.t000002, 34931.t000001, 34937.t000001, 34945.t000001, 34973.t000001, 34973.t000002, 34979.t000001, 34984.t000001, 34985.t000002, 35002.t000001, 35002.t000002, 35005.t000001, 35013.t000002, 35014.t000001, 35024.t000001, 35031.t000001, 35033.t000001, 35043.t000002, 35045.t000001, 35066.t000001,
35072.t000001, 35081.t000001, 35088.t000001, 35088.t000002, 35093.t000001, 35094.t000001, 35094.t000002, 35096.t000001, 35096.t000002, 35102.t000001, 35102.t000002, 35107.t000001, 35107.t000002, 35149.t000001, 35174.t000002, 35193.t000001, 35196.t000002, 35197.t000001, 35203.t000001, 35209.t000001, 35209.t000002, 35212.t000001, 35212.t000002, 35249.t000002, 35256.t000001,
35261.t000002, 35272.t000001, 35280.t000001, 35286.t000002, 35291.t000001, 35293.t000001, 35316.t000001, 35318.t000002, 35328.t000001, 35351.t000001, 35358.t000001, 35369.t000001, 35371.t000002, 35386.t000001, 35395.t000001, 35396.t000001, 35396.t000002, 35398.t000001, 35398.t000002, 35400.t000002, 35401.t000001, 35404.t000001, 35406.t000001, 35411.t000001, 35412.t000001,
35429.t000001, 35434.t000002, 35462.t000001, 35462.t000002, 35464.t000001, 35464.t000002, 35471.t000001, 35473.t000002, 35482.t000001, 35484.t000001, 35486.t000003, 35489.t000001, 35492.t000001, 35498.t000002, 35505.t000001, 35512.t000001, 35512.t000002, 35518.t000001, 35522.t000001, 35543.t000001, 35543.t000002, 35547.t000001, 35547.t000002, 35558.t000001, 35561.t000001,
35565.t000001, 35566.t000001, 35585.t000001, 35595.t000001, 35620.t000002, 35625.t000001, 35628.t000001, 35645.t000001, 35645.t000002, 35658.t000002, 35670.t000001, 35681.t000001, 35681.t000002, 35692.t000001, 35711.t000001, 35730.t000001, 35734.t000001, 35738.t000001, 35746.t000002, 35751.t000002, 35753.t000001, 35782.t000001, 35792.t000002, 35793.t000001, 35794.t000001,
35800.t000001, 35800.t000002, 35805.t000001, 35805.t000002, 35826.t000002, 35828.t000001, 35843.t000002, 35848.t000001, 35852.t000001, 35853.t000001, 35853.t000002, 35859.t000001, 35861.t000001, 35868.t000001, 35869.t000001, 35870.t000002, 35875.t000001, 35878.t000002, 35878.t000003, 35885.t000002, 35885.t000003, 35899.t000001, 35899.t000002, 35908.t000001, 35909.t000001,
35912.t000002, 35923.t000001, 35928.t000001, 35938.t000001, 35939.t000001, 35939.t000002, 35944.t000001, 35944.t000002, 35950.t000002, 35954.t000001, 35966.t000001, 35969.t000001, 35973.t000001, 35987.t000001, 35992.t000001, 36002.t000002, 36009.t000001, 36010.t000001, 36016.t000001, 36019.t000001, 36019.t000002, 36019.t000003, 36028.t000001, 36028.t000002, 36037.t000001,
36053.t000001, 36054.t000001, 36055.t000001, 36057.t000001, 36072.t000001, 36084.t000001, 36096.t000001, 36097.t000001, 36098.t000001, 36101.t000002, 36118.t000001, 36128.t000001, 36163.t000001, 36186.t000001, 36215.t000001, 36227.t000001, 36246.t000001, 36270.t000001, 36299.t000001, 36320.t000001, 36339.t000001, 36395.t000001, 36395.t000002, 36406.t000001, 36412.t000001,
36427.t000001, 36431.t000001, 36444.t000001, 36458.t000001, 36466.t000002, 36472.t000001, 36487.t000002, 36520.t000001, 36534.t000001, 36596.t000001, 36666.t000001, 36685.t000001, 36690.t000001, 36787.t000001, 36806.t000001, 36831.t000001, 36889.t000002, 36924.t000001, 36940.t000002, 36942.t000001, 36989.t000001, 37083.t000001, 37131.t000001, 37151.t000001, 37151.t000002,
37151.t000003, 37256.t000001, 37274.t000001, 37319.t000001, 37325.t000001, 37396.t000001, 37443.t000002, 37471.t000001, 37475.t000001, 37478.t000001, 37482.t000002, 37501.t000001, 37501.t000002, 37553.t000001, 37587.t000001, 37640.t000001, 37663.t000001, 37684.t000001, 37689.t000001, 37750.t000002, 37768.t000001, 37768.t000002, 37784.t000001, 37815.t000001, 37835.t000001,
37864.t000001, 37884.t000001, 37955.t000001, 37964.t000001, 38030.t000001, 38030.t000002, 38140.t000002, 38205.t000001, 38207.t000001, 38299.t000001, 38390.t000001, 38390.t000002, 38404.t000001, 38404.t000002, 38717.t000001, 38781.t000001, 38840.t000001, 38850.t000001, 39040.t000001, 39047.t000001, 39111.t000001, 39114.t000002, 39127.t000002, 39251.t000001, 39284.t000001,
39351.t000001, 39417.t000001, 39420.t000002, 39480.t000001, 39500.t000001, 39562.t000001, 39578.t000001, 39578.t000002, 39581.t000001, 39635.t000001, 39703.t000001, 39736.t000001, 39802.t000001, 39802.t000002, 39803.t000001, 39860.t000002, 39869.t000001, 39903.t000001, 39941.t000001, 39941.t000002, 39952.t000001, 40048.t000002, 40126.t000001, 40142.t000002, 40142.t000003,
40162.t000001, 40185.t000002, 40218.t000001, 40233.t000001, 40233.t000002, 40282.t000001, 40360.t000001, 40360.t000002, 40360.t000003, 40411.t000001, 40411.t000002, 40455.t000001, 40586.t000001, 40587.t000001, 40709.t000001, 40709.t000002, 40724.t000002, 40735.t000001, 40751.t000001, 40772.t000001, 40772.t000002, 40849.t000001, 40871.t000001, 40922.t000001, 40979.t000001,
41090.t000001, 41139.t000002, 41190.t000001, 41226.t000002, 41246.t000001, 41255.t000001, 41315.t000001, 41347.t000001, 41347.t000002, 41348.t000001, 41369.t000001, 41420.t000001, 41434.t000001, 41441.t000001, 41498.t000002, 41527.t000001, 41538.t000001, 41666.t000002, 41699.t000001, 41713.t000001, 41759.t000001, 41769.t000001, 41777.t000002, 41782.t000001, 41854.t000001,
41870.t000001, 41955.t000002, 41973.t000001, 41973.t000002, 42000.t000001, 42000.t000002, 42033.t000002, 42068.t000001, 42075.t000001, 42091.t000001, 42338.t000001, 42352.t000002, 42364.t000001, 42364.t000002, 42431.t000001, 42494.t000002, 42525.t000001, 42645.t000001, 42682.t000001, 42789.t000001, 42862.t000001, 42870.t000002, 42929.t000001, 42964.t000001, 42993.t000001,
43108.t000001, 43144.t000001, 43183.t000002, 43215.t000001, 43220.t000001, 43220.t000002, 43315.t000001, 43325.t000001, 43325.t000002, 43328.t000001, 43328.t000002, 43366.t000001, 43378.t000001, 43409.t000001, 43447.t000002, 43451.t000001, 43471.t000001, 43495.t000001, 43526.t000001, 43540.t000001, 43540.t000002, 43554.t000001, 43559.t000001, 43571.t000001, 43638.t000001,
43780.t000002, 43877.t000001, 43901.t000001, 43946.t000001, 43949.t000002, 44001.t000001, 44001.t000002, 44003.t000001, 44011.t000002, 44011.t000003, 44021.t000001, 44090.t000001, 44217.t000001, 44240.t000001, 44241.t000001, 44295.t000001, 44295.t000002, 44321.t000001, 44360.t000001, 44410.t000001, 44413.t000001, 44462.t000002, 44469.t000001, 44515.t000001, 44525.t000003,
44525.t000004, 44546.t000002, 44572.t000001, 44599.t000001, 44638.t000001, 44638.t000002, 44638.t000003, 44650.t000001, 44650.t000002, 44684.t000002, 44738.t000001, 44742.t000001, 44773.t000001, 44773.t000002, 44776.t000001, 44777.t000002, 44820.t000001, 44849.t000001, 44852.t000002, 44876.t000001, 44878.t000001, 44898.t000001, 44932.t000001, 44932.t000002, 44978.t000001,
45029.t000001, 45121.t000001, 45136.t000002, 45138.t000001, 45140.t000001, 45147.t000001, 45277.t000001, 45299.t000001, 45299.t000002, 45358.t000001, 45361.t000001, 45439.t000001, 45505.t000001, 45552.t000001, 45655.t000001, 45655.t000002, 45681.t000002, 45703.t000001, 45719.t000001, 45878.t000001, 45999.t000001, 46035.t000001, 46037.t000001, 46073.t000001, 46106.t000001,
46263.t000001, 46351.t000001, 46385.t000001, 46385.t000002, 46385.t000003, 46523.t000001, 46546.t000001, 46556.t000001, 46607.t000002, 46608.t000002, 46616.t000001, 46640.t000001, 46647.t000001, 46741.t000001, 46755.t000001, 46758.t000001, 46760.t000001, 46781.t000001, 46805.t000001, 46834.t000001, 46946.t000001, 46950.t000001, 46975.t000001, 47019.t000002, 47025.t000001,
47040.t000001, 47040.t000002, 47132.t000001, 47147.t000001, 47198.t000001, 47221.t000001, 47378.t000001, 47401.t000001, 47401.t000002, 47432.t000001, 47455.t000001, 47455.t000002, 47581.t000001, 47630.t000001, 47690.t000001, 47717.t000001, 47744.t000001, 47847.t000001, 47881.t000001, 47882.t000002, 47890.t000001, 47909.t000002, 47913.t000001, 47913.t000002, 47935.t000002,
47961.t000001, 48016.t000001, 48021.t000001, 48030.t000001, 48072.t000001, 48075.t000001, 48123.t000001, 48125.t000001, 48128.t000001, 48140.t000001, 48175.t000001, 48215.t000002, 48309.t000001, 48361.t000001, 48361.t000002, 48414.t000001, 48423.t000001, 48468.t000001, 48478.t000001, 48595.t000001, 48640.t000001, 48663.t000002, 48817.t000002, 48823.t000001, 48823.t000002,
48992.t000001, 48992.t000002, 49026.t000001, 49085.t000001, 49085.t000002, 49104.t000001, 49169.t000001, 49274.t000001, 49355.t000002, 49412.t000001, 49490.t000002, 49539.t000001, 49644.t000001, 49854.t000001, 49854.t000002, 49854.t000003, 49961.t000002, 49994.t000001, 50011.t000001, 50029.t000001, 50119.t000001, 50130.t000001, 50131.t000002, 50227.t000001, 50227.t000002,
50272.t000002, 50329.t000001, 50332.t000001, 50352.t000001, 50352.t000002, 50428.t000001, 50435.t000001, 50447.t000001, 50477.t000001, 50507.t000001, 50514.t000001, 50514.t000002, 50522.t000001, 50526.t000001, 50526.t000002, 50636.t000001, 50675.t000002, 50720.t000001, 50794.t000001, 50823.t000001, 50826.t000002, 50857.t000001, 50873.t000002, 50883.t000001, 50896.t000001,
50938.t000001, 50952.t000001, 50975.t000001, 50984.t000001, 50997.t000002, 51000.t000001, 51000.t000002, 51011.t000001, 51078.t000001, 51108.t000001, 51138.t000001, 51171.t000001, 51188.t000001, 51228.t000002, 51233.t000001, 51329.t000001, 51420.t000001, 51430.t000001, 51430.t000002, 51433.t000003, 51448.t000001, 51468.t000001, 51482.t000001, 51502.t000001, 51528.t000001,
51529.t000001, 51543.t000001, 51554.t000003, 51566.t000001, 51566.t000002, 51598.t000001, 51598.t000002, 51620.t000002, 51636.t000002, 51711.t000002, 51711.t000003, 51713.t000001, 51722.t000001, 51797.t000001, 51908.t000001, 51919.t000001, 51960.t000002, 52016.t000001, 52043.t000001, 52098.t000002, 52116.t000001, 52136.t000001, 52154.t000001, 52266.t000001, 52297.t000001,
52297.t000002, 52297.t000003, 52298.t000001, 52469.t000001, 52469.t000002, 52471.t000001, 52471.t000002, 52584.t000001, 52584.t000002, 52584.t000003, 52611.t000001, 52611.t000002, 52652.t000001, 52677.t000001, 52677.t000002, 52734.t000001, 52755.t000001, 52783.t000002, 52785.t000001, 52898.t000001, 52898.t000002, 52913.t000001, 52963.t000002, 52997.t000001, 53094.t000001,
53094.t000002, 53118.t000001, 53212.t000001, 53229.t000001, 53289.t000001, 53535.t000001, 53553.t000002, 53615.t000001, 53641.t000001, 53642.t000001, 53642.t000002, 53644.t000001, 53691.t000001, 53704.t000001, 53704.t000002, 53726.t000001, 53810.t000001, 53815.t000001, 53882.t000001, 53897.t000002, 53907.t000001, 53926.t000001, 54071.t000001, 54080.t000001, 54100.t000001,
54100.t000002, 54140.t000001, 54151.t000001, 54272.t000002, 54281.t000001, 54321.t000001, 54332.t000001, 54332.t000002, 54346.t000001, 54388.t000001, 54390.t000001, 54425.t000002, 54511.t000001, 54522.t000001, 54665.t000001, 54675.t000001, 54757.t000002, 54885.t000001, 54885.t000002, 54921.t000001, 54956.t000001, 54962.t000001, 54962.t000002, 54965.t000001, 55040.t000002,
55046.t000001, 55098.t000001, 55175.t000001, 55189.t000001, 55201.t000002, 55223.t000002, 55237.t000001, 55307.t000001, 55371.t000001, 55371.t000002, 55459.t000001, 55459.t000002, 55478.t000001, 55481.t000002, 55548.t000001, 55556.t000001, 55556.t000002, 55556.t000003, 55571.t000001, 55592.t000001, 55621.t000001, 55621.t000002, 55693.t000002, 55721.t000001, 55721.t000002,
55775.t000001, 55821.t000001, 55831.t000001, 55879.t000001, 55879.t000002, 55936.t000001, 55978.t000001, 55978.t000002, 55994.t000001, 56141.t000001, 56166.t000001, 56170.t000001, 56178.t000001, 56178.t000002, 56269.t000001, 56315.t000001, 56354.t000001, 56393.t000001, 56393.t000002, 56423.t000001, 56427.t000001, 56427.t000002, 56434.t000001, 56517.t000001, 56611.t000001,
56611.t000003, 56615.t000001, 56615.t000002, 56647.t000002, 56652.t000001, 56654.t000001, 56747.t000002, 56774.t000001, 56848.t000001, 56851.t000001, 56853.t000002, 56861.t000001, 56893.t000001, 56893.t000002, 56894.t000001, 56923.t000001, 56958.t000001, 56992.t000001, 57069.t000001, 57121.t000001, 57148.t000001, 57218.t000001, 57238.t000001, 57238.t000002, 57242.t000001,
57249.t000001, 57265.t000001, 57280.t000001, 57280.t000002, 57300.t000001, 57322.t000001, 57355.t000001, 57372.t000001, 57372.t000002, 57381.t000001, 57390.t000001, 57390.t000002, 57411.t000002, 57417.t000001, 57442.t000001, 57447.t000001, 57574.t000002, 57574.t000003, 57676.t000001, 57681.t000001, 57794.t000001, 57796.t000001, 57982.t000001, 58083.t000005, 58113.t000001,
58113.t000002, 58128.t000001, 58174.t000001, 58261.t000001, 58392.t000001, 58438.t000001, 58455.t000001, 58465.t000001, 58465.t000002, 58470.t000001, 58479.t000001, 58479.t000002, 58580.t000001, 58580.t000002, 58658.t000001, 58671.t000001, 58671.t000002, 58751.t000001, 58778.t000001, 58802.t000001, 58830.t000002, 58842.t000001, 58857.t000001, 58861.t000001, 58868.t000001,
58886.t000002, 58888.t000001, 58888.t000002, 58916.t000001, 58916.t000002, 58936.t000002, 58944.t000001, 59090.t000001, 59109.t000001, 59110.t000001, 59176.t000002, 59180.t000001, 59245.t000001, 59257.t000001, 59259.t000001, 59263.t000001, 59266.t000001, 59297.t000001, 59315.t000001, 59334.t000002, 59362.t000002, 59403.t000001, 59458.t000001, 59458.t000002, 59466.t000002,
59505.t000003, 59520.t000001, 59552.t000001, 59570.t000001, 59592.t000001, 59657.t000001, 59661.t000001, 59722.t000001, 59743.t000001, 59773.t000001, 59806.t000001, 59806.t000002, 59831.t000001, 59848.t000001, 59896.t000001, 59938.t000001, 59950.t000001, 60030.t000001, 60098.t000001, 60103.t000002, 60128.t000001, 60128.t000002, 60240.t000001, 60276.t000001, 60276.t000002,
60351.t000001, 60395.t000001, 60395.t000002, 60451.t000001, 60465.t000001, 60473.t000002, 60495.t000001, 60567.t000001, 60609.t000001

Regulon: 29848.t000122 targets
